Proteasomal Pup-dependent pathway in Paractinoplanes brasiliensis

Class: Protein degradation. Proteins placed by automatic annotation (unreviewed entries).

Other members. Genes: prcA (C8E87_6692, A0A4R6J708), pafA (C8E87_6693, A0A4R6J713), pup (C8E87_6689, A0A4R6JA07), prcB (C8E87_6691, A0A4V3C5U8)
